A KEGG organism pathway
Organism: Blastococcus sp. PRF04-17 (Prokaryotes > Bacteria > Actinomycetota > Blastococcus)
Genes are placed on KEGG's reference pathway by orthology. The organism may not use every step.

[Interactions and regulation (reference wiring, genes placed by orthology)]
Orthophosphate is linked to MVA48_18525 [senX3] (relation type not given).
MVA48_18525 [senX3] activates MVA48_18530 [regX3] by phosphorylation.
MVA48_18530 [regX3] induces expression of pstS/MVA48_18295 [pstS] and MVA48_18525 [senX3].
CO is linked to MVA48_17635 [devS] (relation type not given).
MVA48_17635 [devS] activates MVA48_17630 [devR] by phosphorylation.
Nitric oxide is linked to MVA48_17635 [devS] (relation type not given).
MVA48_21730 [glnD] activates MVA48_21725 [glnB].
The complex of MVA48_16755 [cheA] + MVA48_15800 [mcp] group (MVA48_15800 [mcp], MVA48_15805 [mcp], MVA48_16725 [mcp], MVA48_16730 [mcp], MVA48_16740 [mcp], MVA48_16745 [mcp], MVA48_16750 [mcp]) + MVA48_16760 [cheW] activates MVA48_16785 [cheY]/MVA48_16795 [cheY] and cheB by phosphorylation.
cheB inhibits MVA48_15800 [mcp] group by demethylation.
MVA48_16780 [cheR] activates MVA48_15800 [mcp] group by methylation.

[Genes]
MVA48_18525: ATP-binding protein [K07768; EC 2.7.13.3]
MVA48_18530: response regulator transcription factor [K07776]
pstS (MVA48_18285): phosphate ABC transporter substrate-binding protein PstS [K02040]
MVA48_18295: PstS family phosphate ABC transporter substrate-binding protein [K02040]
MVA48_11540: sigma-70 family RNA polymerase sigma factor [K02405]
whiG (MVA48_21860): RNA polymerase sigma factor WhiG [K02405]
MVA48_11645: MotA/TolQ/ExbB proton channel family protein [K02556]
MVA48_00865: tripartite tricarboxylate transporter permease [K07793]
MVA48_00870: tripartite tricarboxylate transporter TctB family protein [K07794]
MVA48_00875: tripartite tricarboxylate transporter substrate binding protein [K07795]
MVA48_01655: COX15/CtaA family protein [K02259; EC 1.17.99.9]
MVA48_12680: trypsin-like peptidase domain-containing protein [K08372; EC 3.4.21.-]
mtrB (MVA48_20255): MtrAB system histidine kinase MtrB [K07654; EC 2.7.13.3]
MVA48_10775: CoA ester lyase [K01644; EC 4.1.3.34]
MVA48_23155: CoA ester lyase [K01644; EC 4.1.3.34]
MVA48_20855: NADP-dependent malic enzyme [K00027; EC 1.1.1.38]
MVA48_17635: GAF domain-containing protein [K07682; EC 2.7.13.3]
MVA48_17630: response regulator transcription factor [K07695]
MVA48_06945: Flp family type IVb pilin [K02651]
MVA48_10640: hypothetical protein [K02651]
MVA48_13420: hypothetical protein [K02651]
MVA48_06930: RcpC/CpaB family pilus assembly protein [K02279]
MVA48_06925: AAA family ATPase [K02282]
MVA48_06920: CpaF family protein [K02283; EC 7.4.2.8]
MVA48_07780: CpaF/VirB11 family protein [K02283; EC 7.4.2.8]
tadA (MVA48_10660): Flp pilus assembly complex ATPase component TadA [K02283; EC 7.4.2.8]
tadA (MVA48_13435): Flp pilus assembly complex ATPase component TadA [K02283; EC 7.4.2.8]
MVA48_13545: TadA family conjugal transfer-associated ATPase [K02283; EC 7.4.2.8]
MVA48_06915: type II secretion system F family protein [K12510]
MVA48_07775: pilus assembly protein TadB [K12510]
MVA48_10655: type II secretion system F family protein [K12510]
MVA48_13430: type II secretion system F family protein [K12510]
MVA48_13540: pilus assembly protein TadB [K12510]
MVA48_06910: type II secretion system F family protein [K12511]
MVA48_07770: secretion system protein F [K12511]
MVA48_13425: type II secretion system F family protein [K12511]
MVA48_13535: type II secretion system F family protein [K12511]
MVA48_21730: [protein-PII] uridylyltransferase [K00990; EC 2.7.7.59]
MVA48_21725: P-II family nitrogen regulator [K04751]
MVA48_00850: glutamine synthetase family protein [K01915; EC 6.3.1.2]
MVA48_04765: hypothetical protein [K01915; EC 6.3.1.2]
glnA (MVA48_06695): type I glutamate--ammonia ligase [K01915; EC 6.3.1.2]
glnA (MVA48_06790): type I glutamate--ammonia ligase [K01915; EC 6.3.1.2]
MVA48_00080: thiolase family protein [K00626; EC 2.3.1.9]
MVA48_09160: acetyl-CoA C-acetyltransferase [K00626; EC 2.3.1.9]
MVA48_09935: acetyl-CoA C-acyltransferase [K00626; EC 2.3.1.9]
MVA48_11870: acetyl-CoA C-acetyltransferase [K00626; EC 2.3.1.9]
MVA48_14985: acetyl-CoA C-acetyltransferase [K00626; EC 2.3.1.9]
MVA48_21175: acetyl-CoA C-acetyltransferase [K00626; EC 2.3.1.9]
MVA48_22895: acetyl-CoA C-acetyltransferase [K00626; EC 2.3.1.9]
MVA48_08510: cation:dicarboxylase symporter family transporter [K11103]
MVA48_16780: protein-glutamate O-methyltransferase CheR [K00575; EC 2.1.1.80]
MVA48_15800: methyl-accepting chemotaxis protein [K03406]
MVA48_15805: methyl-accepting chemotaxis protein [K03406]
MVA48_16725: methyl-accepting chemotaxis protein [K03406]
MVA48_16730: methyl-accepting chemotaxis protein [K03406]
MVA48_16740: methyl-accepting chemotaxis protein [K03406]
MVA48_16745: methyl-accepting chemotaxis protein [K03406]
MVA48_16750: methyl-accepting chemotaxis protein [K03406]
MVA48_16760: chemotaxis protein CheW [K03408]
MVA48_16755: chemotaxis protein CheA [K03407; EC 2.7.13.3]
MVA48_16785: response regulator [K03413]
MVA48_16795: response regulator [K03413]
cheB (MVA48_16775): chemotaxis-specific protein-glutamate methyltransferase CheB [K03412; EC 3.1.1.61, 3.5.1.44]
MVA48_13745: Crp/Fnr family transcriptional regulator [K10914]
glsA (MVA48_03315): glutaminase [K01425; EC 3.5.1.2]
MVA48_00965: cytochrome ubiquinol oxidase subunit I [K00425; EC 7.1.1.7]
cydB (MVA48_00960): cytochrome d ubiquinol oxidase subunit II [K00426; EC 7.1.1.7]
MVA48_14530: hypothetical protein [K25307; EC 3.1.3.48]

Name of this pathway: Two-component system - Blastococcus sp. PRF04-17
KEGG pathway blap02020
Class: Environmental Information Processing > Signal transduction
